RNA biosynthesis > RNA polymerase II-dependent transcription > transcription elongation > ELONGATOR transcription elongation complex > associated regulatory component DRL1
Hordeum vulgare, MapMan bin assignment (PLAZA 5.0)

Identifier: 15.3.5.2.7
Parent bin: RNA biosynthesis > RNA polymerase II-dependent transcription > transcription elongation > ELONGATOR transcription elongation complex

Genes assigned to this bin (1):
- Horvu_MOREX_5H01G680400
